# Cytoskeleton organisation > microtubular network > microtubule Tubulin heterodimer formation > Augmin gamma-Tubulin Ring Complex recruiting complex > component AUG4

Organism: Daucus carota
Source: MapMan bin assignment (PLAZA 5.0)

Genes assigned to this bin (2):
- DCAR_016709
- DCAR_001508

Identifier: 20.1.2.2.4
Parent bin: Cytoskeleton organisation > microtubular network > microtubule Tubulin heterodimer formation > Augmin gamma-Tubulin Ring Complex recruiting complex
